Pathway: Folate biosynthesis - Pseudomonas tolaasii
KEGG pathway ptol00790
Organism: Pseudomonas tolaasii (Prokaryotes > Bacteria > other Gammaproteobacteria > Pseudomonas)
Projected from a reference pathway through KEGG orthologs, so not all of it need apply to this organism.
Only part of this genome's gene assignments is listed here.
Class: Metabolism > Metabolism of cofactors and vitamins

[PreQ1 biosynthesis, GTP => 7-Aminomethyl-7-deazaguanine (module M00988, complete in this genome)]
Step 1: GTP => Formamidopyrimidine nucleoside triphosphate. GTP + H2O <=> Formamidopyrimidine nucleoside triphosphate (R00428, EC 3.5.4.16). Catalysed by GTP cyclohydrolase IA: folE (I7845_20085), folE (I7845_24245); GTP cyclohydrolase IB: I7845_28725.
Step 2: Formamidopyrimidine nucleoside triphosphate => 2,5-Diaminopyrimidine nucleoside triphosphate. Formamidopyrimidine nucleoside triphosphate + H2O <=> 2,5-Diaminopyrimidine nucleoside triphosphate + Formate (R05046, EC 3.5.4.16). Catalysed by GTP cyclohydrolase IA: folE; GTP cyclohydrolase IB: I7845_28725.
Step 3: 2,5-Diaminopyrimidine nucleoside triphosphate <=> 2,5-Diamino-6-(5'-triphosphoryl-3',4'-trihydroxy-2'-oxopentyl)-amino-4-oxopyrimidine (R05048, EC 3.5.4.16). Catalysed by GTP cyclohydrolase IA: folE; GTP cyclohydrolase IB: I7845_28725.
Step 4: 2,5-Diamino-6-(5'-triphosphoryl-3',4'-trihydroxy-2'-oxopentyl)-amino-4-oxopyrimidine => 7,8-Dihydroneopterin 3'-triphosphate. 7,8-Dihydroneopterin 3'-triphosphate + H2O <=> 2,5-Diamino-6-(5'-triphosphoryl-3',4'-trihydroxy-2'-oxopentyl)-amino-4-oxopyrimidine (R04639, EC 3.5.4.16). Catalysed by GTP cyclohydrolase IA: folE; GTP cyclohydrolase IB: I7845_28725.
Step 5: 7,8-Dihydroneopterin 3'-triphosphate => 6-Carboxy-5,6,7,8-tetrahydropterin. 7,8-Dihydroneopterin 3'-triphosphate + H2O <=> 6-Carboxy-5,6,7,8-tetrahydropterin + Acetaldehyde + Triphosphate (R09959, EC 4.1.2.50). Catalysed by 6-pyruvoyltetrahydropterin/6-carboxytetrahydropterin synthase: queD (I7845_09940).
Step 6: 6-Carboxy-5,6,7,8-tetrahydropterin => 7-Carboxy-7-carbaguanine. 6-Carboxy-5,6,7,8-tetrahydropterin <=> 7-Carboxy-7-carbaguanine + Ammonia (R10002, EC 4.3.99.3). Catalysed by 7-carboxy-7-deazaguanine synthase: queE (I7845_23020).
Step 7: 7-Carboxy-7-carbaguanine => 7-Cyano-7-carbaguanine. 2 ATP + Ammonia + 7-Carboxy-7-carbaguanine <=> 2 AMP + 2 Diphosphate + 7-Cyano-7-carbaguanine (R09978, EC 6.3.4.20). Catalysed by 7-cyano-7-deazaguanine synthase: queC (I7845_23015), queC (I7845_24110).
Step 8: 7-Cyano-7-carbaguanine => 7-Aminomethyl-7-carbaguanine. 7-Aminomethyl-7-carbaguanine + 2 NADP+ <=> 7-Cyano-7-carbaguanine + 2 NADPH + 2 H+ (R07605, EC 1.7.1.13). Catalysed by 7-cyano-7-deazaguanine reductase: queF (I7845_07795).

[Tetrahydrofolate biosynthesis, GTP => THF (module M00126, partly present)]
Step 1: GTP => Formamidopyrimidine nucleoside triphosphate. Reaction R00428 (folE, I7845_28725), as in step 1 of module M00988.
Step 2: Formamidopyrimidine nucleoside triphosphate => 2,5-Diaminopyrimidine nucleoside triphosphate. Reaction R05046 (folE, I7845_28725), as in step 2 of module M00988.
Step 3: 2,5-Diaminopyrimidine nucleoside triphosphate => 2,5-Diamino-6-(5'-triphosphoryl-3',4'-trihydroxy-2'-oxopentyl)-amino-4-oxopyrimidine. Reaction R05048 (folE, I7845_28725), as in step 3 of module M00988.
Step 4: 2,5-Diamino-6-(5'-triphosphoryl-3',4'-trihydroxy-2'-oxopentyl)-amino-4-oxopyrimidine => 7,8-Dihydroneopterin 3'-triphosphate. Reaction R04639 (folE, I7845_28725), as in step 4 of module M00988.
Step 5: 7,8-Dihydroneopterin 3'-triphosphate => Dihydroneopterin phosphate. Reaction R04638.
Step 6: Dihydroneopterin phosphate => 7,8-Dihydroneopterin. Reaction R04621.
  Alternative to steps 5-6: 7,8-Dihydroneopterin 3'-triphosphate => 7,8-Dihydroneopterin. 7,8-Dihydroneopterin 3'-triphosphate + 3 H2O <=> 7,8-Dihydroneopterin + 3 Orthophosphate (R04620, EC 3.1.3.1). Catalysed by alkaline phosphatase D: I7845_09140.
Step 7: 7,8-Dihydroneopterin => 6-(Hydroxymethyl)-7,8-dihydropterin. 7,8-Dihydroneopterin <=> Glycolaldehyde + 6-(Hydroxymethyl)-7,8-dihydropterin (R03504, EC 4.1.2.25). Catalysed by 7,8-dihydroneopterin aldolase/epimerase/oxygenase: folB (I7845_26300).
Step 8: 6-(Hydroxymethyl)-7,8-dihydropterin => 6-Hydroxymethyl-7,8-dihydropterin diphosphate. ATP + 6-(Hydroxymethyl)-7,8-dihydropterin <=> AMP + 6-Hydroxymethyl-7,8-dihydropterin diphosphate (R03503, EC 2.7.6.3). Catalysed by 2-amino-4-hydroxy-6-hydroxymethyldihydropteridine diphosphokinase: folK (I7845_24710), folK (I7845_26295).
Step 9: From the product of step 7: 6-(Hydroxymethyl)-7,8-dihydropterin => Dihydropteroate. 6-(Hydroxymethyl)-7,8-dihydropterin + 4-Aminobenzoate <=> Dihydropteroate + H2O (R03066, EC 2.5.1.15). Catalysed by dihydropteroate synthase: folP (I7845_24810).
Step 10: From the product of step 8: 6-Hydroxymethyl-7,8-dihydropterin diphosphate => Dihydropteroate. 6-Hydroxymethyl-7,8-dihydropterin diphosphate + 4-Aminobenzoate <=> Diphosphate + Dihydropteroate (R03067, EC 2.5.1.15). Catalysed by dihydropteroate synthase: folP.
Step 11: Dihydropteroate => Dihydrofolate. ATP + Dihydropteroate + L-Glutamate <=> ADP + Orthophosphate + Dihydrofolate (R02237, EC 6.3.2.12, 6.3.2.17). Catalysed by dihydrofolate synthase / folylpolyglutamate synthase: folC (I7845_19200).
Step 12: Dihydrofolate <=> Tetrahydrofolate. Tetrahydrofolate + NAD+ <=> Dihydrofolate + NADH + H+ (R00936, EC 1.5.1.3). Catalysed by dihydromonapterin reductase / dihydrofolate reductase: folM (I7845_24240). Alternatively: Tetrahydrofolate + NADP+ <=> Dihydrofolate + NADPH + H+ (R00939, EC 1.5.1.3). Catalysed by dihydromonapterin reductase / dihydrofolate reductase: folM.

[Further reactions]
  GTP => 2,5-Diamino-6-(5-phospho-D-ribosylamino)pyrimidin-4(3H)-one. GTP + 4 H2O <=> Formate + 2,5-Diamino-6-(5-phospho-D-ribosylamino)pyrimidin-4(3H)-one + 2 Orthophosphate (R00425, EC 3.5.4.25). Catalysed by GTP cyclohydrolase II: ribA (I7845_25645).
  7,8-Dihydroneopterin 3'-triphosphate => 6-Pyruvoyltetrahydropterin. 7,8-Dihydroneopterin 3'-triphosphate <=> 6-Pyruvoyltetrahydropterin + Triphosphate (R04286, EC 4.2.3.12). Catalysed by 6-pyruvoyltetrahydropterin/6-carboxytetrahydropterin synthase: queD.
  (8S)-3',8-Cyclo-7,8-dihydroguanosine 5'-triphosphate => Precursor Z. (8S)-3',8-Cyclo-7,8-dihydroguanosine 5'-triphosphate + H2O <=> Precursor Z + Diphosphate (R11372, EC 4.6.1.17). Catalysed by cyclic pyranopterin monophosphate synthase: moaC (I7845_05070).
  Precursor Z => Molybdopterin. Precursor Z + 2 Thiocarboxy-[sulfur-carrier protein] <=> Molybdopterin + 2 Sulfur-carrier protein (R09395, EC 2.8.1.12). Catalysed by molybdopterin synthase catalytic subunit: moaE (I7845_05080).
  Molybdopterin => Adenylated molybdopterin. ATP + Molybdopterin <=> Diphosphate + Adenylated molybdopterin (R09726, EC 2.7.7.75). Catalysed by molybdopterin adenylyltransferase: moaB (I7845_08570).
  7,8-Dihydroneopterin 3'-triphosphate <=> 7,8-Dihydromonapterin 3'-triphosphate (R11082, EC 5.1.99.7). Catalysed by D-erythro-7,8-dihydroneopterin triphosphate epimerase: folX (I7845_24250).
  7,8-Dihydroneopterin => 7,8-Dihydroxanthopterin. 7,8-Dihydroneopterin + Oxygen <=> 7,8-Dihydroxanthopterin + Formate + Glycolaldehyde (R11037, EC 1.13.11.81). Catalysed by 7,8-dihydroneopterin aldolase/epimerase/oxygenase: folB.
  7,8-Dihydroneopterin <=> 7,8-Dihydromonapterin (R11073, EC 5.1.99.8). Catalysed by 7,8-dihydroneopterin aldolase/epimerase/oxygenase: folB.
  7,8-Dihydromonapterin => 5,6,7,8-Tetrahydromonapterin. 5,6,7,8-Tetrahydromonapterin + NADP+ <=> 7,8-Dihydromonapterin + NADPH + H+ (R11019, EC 1.5.1.50). Catalysed by dihydromonapterin reductase / dihydrofolate reductase: folM.
  Tetrahydrofolate <=> THF-L-glutamate. ATP + Tetrahydrofolate + L-Glutamate <=> ADP + Orthophosphate + THF-L-glutamate (R00942, EC 6.3.2.17). Catalysed by dihydrofolate synthase / folylpolyglutamate synthase: folC.
  Molybdoenzyme molybdenum cofactor => Guanylyl molybdenum cofactor. Molybdoenzyme molybdenum cofactor + GTP <=> Guanylyl molybdenum cofactor + Diphosphate (R11581, EC 2.7.7.77). Catalysed by molybdenum cofactor guanylyltransferase: mobA (I7845_08565).
  Molybdoenzyme molybdenum cofactor => Cytidylyl molybdenum cofactor. Molybdoenzyme molybdenum cofactor + CTP <=> Cytidylyl molybdenum cofactor + Diphosphate (R11582, EC 2.7.7.76). Catalysed by molybdenum cofactor cytidylyltransferase: I7845_21995.
  Chorismate => 4-Amino-4-deoxychorismate. Chorismate + L-Glutamine <=> 4-Amino-4-deoxychorismate + L-Glutamate (R01716, EC 2.6.1.85). Catalysed by para-aminobenzoate synthetase component I: pabB (I7845_21610).
  4-Amino-4-deoxychorismate => 4-Aminobenzoate. 4-Amino-4-deoxychorismate <=> 4-Aminobenzoate + Pyruvate (R05553, EC 4.1.3.38). Catalysed by 4-amino-4-deoxychorismate lyase: pabC (I7845_21930).
  THF-polyglutamate <=> THF-polyglutamate. ATP + THF-polyglutamate(n) + L-Glutamate <=> ADP + Orthophosphate + THF-polyglutamate(n+1) (R04241, EC 6.3.2.17). Catalysed by dihydrofolate synthase / folylpolyglutamate synthase: folC.

[Modules complete in this genome]
  PreQ1 biosynthesis, GTP => 7-Aminomethyl-7-deazaguanine (M00988)
